A KEGG organism pathway
Organism: Bacteroides uniformis (Prokaryotes > Bacteria > Bacteroidota > Bacteroides)
The steps and any description are KEGG's general ones. This genome's genes are matched to them by orthology.

## Genes
- Bun01g_31320: DNA polymerase III subunit epsilon [K02342; EC 2.7.7.7]
- Bun01g_05230: DNA polymerase III subunit epsilon [K02342; EC 2.7.7.7]
- Bun01g_14950: DNA-directed DNA polymerase [K02337; EC 2.7.7.7]
- Bun01g_01980: DNA polymerase III subunit gamma/tau [K02343; EC 2.7.7.7]
- Bun01g_13480: DNA polymerase III subunit delta [K02341; EC 2.7.7.7]
- Bun01g_28130: DNA polymerase III subunit delta [K02340; EC 2.7.7.7]
- Bun01g_31330: DNA polymerase III subunit beta [K02338; EC 2.7.7.7]
- Bun01g_28450: replicative DNA helicase [K02314; EC 5.6.2.3]
- Bun01g_30040: replicative DNA helicase [K02314; EC 5.6.2.3]
- dnaG (Bun01g_00860): DNA primase [K02316; EC 2.7.7.101]
- ssb (Bun01g_21080): single-stranded DNA-binding protein [K03111]
- Bun01g_34440: single-stranded DNA-binding protein [K03111]
- Bun01g_35320: single-stranded DNA-binding protein [K03111]
- Bun01g_39230: hypothetical protein [K03111]
- Bun01g_40490: single-stranded DNA-binding protein [K03111]
- Bun01g_40530: single-stranded DNA-binding protein [K03111]
- Bun01g_40600: hypothetical protein [K03111]
- Bun01g_13140: single-stranded DNA-binding protein [K03111]
- Bun01g_13180: single-stranded DNA-binding protein [K03111]
- Bun01g_10060: ribonuclease H [K03469; EC 3.1.26.4]
- rnhB (Bun01g_04600): ribonuclease HII [K03470; EC 3.1.26.4]
- Bun01g_08730: DNA polymerase I [K02335; EC 2.7.7.7]
- ligA (Bun01g_28180): DNA ligase [K01972; EC 6.5.1.2]

Name of this pathway: DNA replication - Bacteroides uniformis
KEGG pathway bun03030
Class: Genetic Information Processing > Replication and repair

A complex network of interacting proteins and enzymes is required for DNA replication. Generally, DNA replication follows a multistep enzymatic pathway. At the DNA replication fork, a DNA helicase (DnaB or MCM complex) precedes the DNA synthetic machinery and unwinds the duplex parental DNA in cooperation with the SSB or RPA. On the leading strand, replication occurs continuously in a 5 to 3 direction, whereas on the lagging strand, DNA replication occurs discontinuously by synthesis and joining of short Okazaki fragments. In prokaryotes, the leading strand replication apparatus consists of a DNA polymerase (pol III core), a sliding clamp (beta), and a clamp loader (gamma delta complex). The DNA primase (DnaG) is needed to form RNA primers. Normally, during replication of the lagging-strand DNA template, an RNA primer is removed either by an RNase H or by the 5 to 3 exonuclease activity of DNA pol I, and the DNA ligase joins the Okazaki fragments. In eukaryotes, three DNA polymerases (alpha, delta, and epsilon) have been identified. DNA primase forms a permanent complex with DNA polymerase alpha. PCNA and RFC function as a clamp and a clamp loader. FEN 1 and RNase H1 remove the RNA from the Okazaki fragments and DNA ligase I joins the DNA.
